# Nucleotide metabolism > pyrimidines > de novo biosynthesis > CTP synthetase

Organism: Tripterygium wilfordii
Source: MapMan bin assignment (PLAZA 5.0)

Genes assigned to this bin (4):
- TWI18G0219
- TWI36G0358
- TWI38G1522
- TWI63G0565

Identifier: 6.2.1.6
Parent bin: Nucleotide metabolism > pyrimidines > de novo biosynthesis
